Cholesterol biosynthesis in Rattus norvegicus

Class: Steroid biosynthesis. Proteins placed by automatic annotation (unreviewed entries).

Member: diphosphomevalonate decarboxylase (EC 4.1.1.33). Genes: Mvd (A0A8I6G6D2)
  (R)-5-diphosphomevalonate + ATP = isopentenyl diphosphate + ADP + CO2 + phosphate [RHEA:23732]
Member: 7-dehydrocholesterol reductase (EC 1.3.1.21); cholesterol-5,6-oxide hydrolase (EC 3.3.2.11). Genes: Dhcr7 (A0A8L2R4U0)
  cholesterol + NADP(+) = 7-dehydrocholesterol + NADPH + H(+) [RHEA:23984]
  7-dehydrodesmosterol + NADPH + H(+) = desmosterol + NADP(+) [RHEA:46740]
  5,6alpha-epoxy-5alpha-cholestan-3beta-ol + H2O = 5alpha-cholestane-3beta,5,6beta-triol [RHEA:11964]
  5,6beta-epoxy-5beta-cholestan-3beta-ol + H2O = 5alpha-cholestane-3beta,5,6beta-triol [RHEA:15113]
Member: Delta(14)-sterol reductase (EC 1.3.1.70). Genes: Tm7sf2 (A6HZC6), AABR07021955.1 (A0A0G2JU83)
  5alpha-cholest-8,14-dien-3beta-ol + NADPH + H(+) = 5alpha-cholest-8-en-3beta-ol + NADP(+) [RHEA:46456]
  4,4-dimethyl-5alpha-cholesta-8,24-dien-3beta-ol + NADP(+) = 4,4-dimethyl-5alpha-cholesta-8,14,24-trien-3beta-ol + NADPH + H(+) [RHEA:18561]
  4,4-dimethyl-8,14-cholestadien-3beta-ol + NADPH + H(+) = 4,4-dimethyl-5alpha-cholest-8-en-3beta-ol + NADP(+) [RHEA:46812]
Member: Delta(14)-sterol reductase (EC 1.3.1.70). Genes: Tm7sf2 (A0A8I5ZP05), Lbr (A0A8I6AEP6)
  5alpha-cholest-8,14-dien-3beta-ol + NADPH + H(+) = 5alpha-cholest-8-en-3beta-ol + NADP(+) [RHEA:46456]
  4,4-dimethyl-8,14-cholestadien-3beta-ol + NADPH + H(+) = 4,4-dimethyl-5alpha-cholest-8-en-3beta-ol + NADP(+) [RHEA:46812]
  4,4-dimethyl-5alpha-cholesta-8,24-dien-3beta-ol + NADP(+) = 4,4-dimethyl-5alpha-cholesta-8,14,24-trien-3beta-ol + NADPH + H(+) [RHEA:18561]
Other members. Genes: Tm7sf2 (A0ACM8Q6X4)
